DUMP biosynthesis in Gelidibacter algens

Class: Pyrimidine metabolism. Proteins placed by automatic annotation (unreviewed entries).

Sub-pathway: dUMP from dCTP (dUTP route)
Step 2 of 2: dUTP diphosphatase (EC 3.6.1.23). Genes: dut (LX77_01949, A0A1A7QTS9)
  dUTP + H2O = dUMP + diphosphate + H(+) [RHEA:10248]
